EMBL GEMs Clostridium magnum DSM 2767: Threonine and Lysine Metabolism
Organism: Clostridium magnum DSM 2767
13 reactions and 27 genes.
The model file names no subsystems; reactions are grouped by the subsystem or pathway that their identifiers have in BiGG, VMH, KEGG or MetaCyc, so a group may be only a fragment of its pathway.

- L-Aspartate + ATP ⇌ 4-Phospho-L-aspartate + ADP in the cytosol. Aspartate kinase (EC 2.7.2.4), encoded by WP_066620191.1 or WP_066624579.1 or WP_066631241.1.
- L-Aspartate 4-semialdehyde + NADP+ + Phosphate ⇌ 4-Phospho-L-aspartate + H+ + NADPH in the cytosol. Aspartate-semialdehyde dehydrogenase (EC 1.2.1.11), encoded by WP_066617930.1.
- L-Homoserine + NADP+ ⇌ L-Aspartate 4-semialdehyde + H+ + NADPH in the cytosol. Homoserine dehydrogenase (NADPH) (EC 1.1.1.3), encoded by WP_066622078.1 or WP_066631242.1.
- L-Aspartate 4-semialdehyde + Pyruvate → 2,3-Dihydrodipicolinate + H+ + 2 H2O in the cytosol. Dihydrodipicolinate synthase, encoded by WP_066617889.1 or WP_066617928.1 or WP_066620782.1.
- 2,3-Dihydrodipicolinate + H+ + NADPH → NADP+ + 2,3,4,5-Tetrahydrodipicolinate in the cytosol. Dihydrodipicolinate reductase (NADPH) (EC 1.3.1.26), encoded by WP_066617926.1 or WP_066621052.1.
- H2O + Succinyl-CoA + 2,3,4,5-Tetrahydrodipicolinate → CoA + N-Succinyl-2-L-amino-6-oxoheptanedioate in the cytosol. Tetrahydrodipicolinate succinylase (EC 2.3.1.117), encoded by WP_066617638.1.
- 2-Oxoglutarate + N-Succinyl-LL-2,6-diaminoheptanedioate ⇌ L-Glutamate + N-Succinyl-2-L-amino-6-oxoheptanedioate in the cytosol. Succinyldiaminopimelate transaminase (EC 2.6.1.17), encoded by WP_066624602.1.
- ATP + L-Homoserine → ADP + H+ + O-Phospho-L-homoserine in the cytosol. Homoserine kinase (EC 2.7.1.39), encoded by WP_066631240.1.
- H2O + O-Phospho-L-homoserine → Phosphate + L-Threonine in the cytosol. Threonine synthase (EC 4.2.3.1), encoded by WP_066625426.1 or WP_066631239.1.
- H2O + N-Succinyl-LL-2,6-diaminoheptanedioate → LL-2,6-Diaminoheptanedioate + Succinate in the cytosol. Succinyl-diaminopimelate desuccinylase (EC 3.5.1.18), encoded by WP_066621521.1 or WP_066626362.1 or WP_066626836.1 or WP_066630161.1.
- LL-2,6-Diaminoheptanedioate ⇌ Meso-2,6-Diaminoheptanedioate in the cytosol. Diaminopimelate epimerase (EC 5.1.1.7), encoded by WP_066619364.1 or WP_066631233.1.
- Meso-2,6-Diaminoheptanedioate + H+ → CO2 + L-Lysine in the cytosol. Diaminopimelate decarboxylase (EC 4.1.1.20), encoded by WP_066617022.1 or WP_066624587.1 or WP_066630115.1.
- H+ + L-Lysine → 1,5-Diaminopentane + CO2 in the cytosol. Lysine decarboxylase (EC 4.1.1.18), encoded by WP_066618101.1 or WP_066627154.1.

Genes: WP_066617930.1, WP_066620191.1, WP_066624579.1, WP_066631241.1, WP_066617022.1, WP_066624587.1, WP_066630115.1, WP_066619364.1, WP_066631233.1, WP_066617926.1, WP_066621052.1, WP_066617889.1, WP_066617928.1, WP_066620782.1, WP_066622078.1, WP_066631242.1, WP_066631240.1, WP_066618101.1, WP_066627154.1, WP_066621521.1, WP_066626362.1, WP_066626836.1, WP_066630161.1, WP_066624602.1, WP_066617638.1, WP_066625426.1, WP_066631239.1